Organism: Erigeron canadensis
Source: MapMan bin assignment (PLAZA 5.0)

Genes assigned to this bin (3):
- ECA232G4562
- ECA240G3125
- ECA246G4924

MapMan bin: Cellular respiration > oxidative phosphorylation > cytochrome c oxidase complex > core components > component COX6b
Identifier: 2.4.5.1.7
Parent bin: Cellular respiration > oxidative phosphorylation > cytochrome c oxidase complex > core components
